# M569_12901 targets

Organism: Genlisea aurea
Source: PlantRegMap
Method: promoter scan with the factor's binding motif, no further support

Genes with the motif in their promoter (572):
M569_00099, M569_00109, M569_00138, M569_00139, M569_00160, M569_00184, M569_00212, M569_00222, M569_00228, M569_00256, M569_00258, M569_00260, M569_00281, M569_00303, M569_00305, M569_00308, M569_00390, M569_00461, M569_00486, M569_00492, M569_00493, M569_00592, M569_00594, M569_00707, M569_00725,
M569_00728, M569_00737, M569_00738, M569_00754, M569_00815, M569_00835, M569_00845, M569_00906, M569_00919, M569_00969, M569_00976, M569_00989, M569_01033, M569_01106, M569_01115, M569_01136, M569_01167, M569_01180, M569_01203, M569_01315, M569_01324, M569_01357, M569_01387, M569_01458, M569_01503,
M569_01545, M569_01601, M569_01608, M569_01624, M569_01694, M569_01750, M569_01810, M569_01817, M569_01849, M569_01882, M569_01926, M569_01971, M569_01983, M569_02090, M569_02100, M569_02125, M569_02129, M569_02132, M569_02136, M569_02149, M569_02154, M569_02161, M569_02179, M569_02209, M569_02237,
M569_02240, M569_02270, M569_02271, M569_02280, M569_02304, M569_02308, M569_02345, M569_02347, M569_02353, M569_02383, M569_02396, M569_02410, M569_02478, M569_02497, M569_02533, M569_02558, M569_02618, M569_02672, M569_02674, M569_02683, M569_02685, M569_02696, M569_02733, M569_02734, M569_02735,
M569_02797, M569_02823, M569_02833, M569_02835, M569_02896, M569_02908, M569_02929, M569_02930, M569_02953, M569_03002, M569_03088, M569_03133, M569_03189, M569_03250, M569_03273, M569_03274, M569_03279, M569_03287, M569_03288, M569_03300, M569_03311, M569_03319, M569_03401, M569_03439, M569_03493,
M569_03579, M569_03626, M569_03627, M569_03696, M569_03739, M569_03741, M569_03749, M569_03753, M569_03761, M569_03763, M569_03833, M569_03897, M569_03938, M569_03940, M569_03955, M569_03980, M569_03998, M569_04041, M569_04153, M569_04182, M569_04185, M569_04186, M569_04188, M569_04210, M569_04251,
M569_04263, M569_04328, M569_04425, M569_04434, M569_04463, M569_04541, M569_04561, M569_04571, M569_04588, M569_04591, M569_04599, M569_04647, M569_04652, M569_04666, M569_04679, M569_04712, M569_04723, M569_04813, M569_04814, M569_04827, M569_04868, M569_04882, M569_04883, M569_04919, M569_04934,
M569_04949, M569_04976, M569_05002, M569_05013, M569_05041, M569_05081, M569_05132, M569_05193, M569_05221, M569_05222, M569_05246, M569_05248, M569_05255, M569_05260, M569_05271, M569_05313, M569_05314, M569_05317, M569_05321, M569_05389, M569_05393, M569_05395, M569_05399, M569_05464, M569_05514,
M569_05596, M569_05644, M569_05646, M569_05705, M569_05727, M569_05752, M569_05790, M569_05846, M569_06015, M569_06020, M569_06046, M569_06069, M569_06070, M569_06071, M569_06075, M569_06077, M569_06104, M569_06180, M569_06181, M569_06187, M569_06199, M569_06200, M569_06201, M569_06202, M569_06248,
M569_06383, M569_06407, M569_06421, M569_06432, M569_06503, M569_06535, M569_06618, M569_06626, M569_06629, M569_06642, M569_06644, M569_06710, M569_06711, M569_06716, M569_06744, M569_06823, M569_06930, M569_06983, M569_07021, M569_07071, M569_07079, M569_07115, M569_07125, M569_07159, M569_07196,
M569_07241, M569_07325, M569_07393, M569_07416, M569_07447, M569_07458, M569_07485, M569_07506, M569_07517, M569_07522, M569_07532, M569_07558, M569_07564, M569_07623, M569_07666, M569_07703, M569_07710, M569_07728, M569_07854, M569_07881, M569_07926, M569_07945, M569_07987, M569_08045, M569_08097,
M569_08102, M569_08135, M569_08141, M569_08202, M569_08211, M569_08284, M569_08285, M569_08306, M569_08324, M569_08349, M569_08360, M569_08382, M569_08491, M569_08531, M569_08541, M569_08616, M569_08617, M569_08618, M569_08632, M569_08638, M569_08653, M569_08680, M569_08690, M569_08718, M569_08720,
M569_08737, M569_08778, M569_08823, M569_08826, M569_08828, M569_08842, M569_08856, M569_08949, M569_09032, M569_09048, M569_09058, M569_09142, M569_09165, M569_09170, M569_09239, M569_09311, M569_09317, M569_09355, M569_09366, M569_09383, M569_09426, M569_09435, M569_09457, M569_09504, M569_09521,
M569_09564, M569_09738, M569_09740, M569_09798, M569_09824, M569_09901, M569_09922, M569_09949, M569_09953, M569_09956, M569_09975, M569_09977, M569_10001, M569_10024, M569_10088, M569_10089, M569_10105, M569_10173, M569_10184, M569_10203, M569_10277, M569_10279, M569_10350, M569_10395, M569_10415,
M569_10472, M569_10564, M569_10566, M569_10581, M569_10612, M569_10613, M569_10614, M569_10656, M569_10660, M569_10698, M569_10793, M569_10824, M569_10831, M569_10850, M569_10855, M569_10856, M569_10903, M569_10928, M569_10941, M569_10967, M569_10968, M569_11020, M569_11021, M569_11026, M569_11050,
M569_11051, M569_11141, M569_11251, M569_11276, M569_11315, M569_11483, M569_11488, M569_11492, M569_11580, M569_11582, M569_11593, M569_11656, M569_11671, M569_11693, M569_11712, M569_11731, M569_11769, M569_11797, M569_11806, M569_11820, M569_11863, M569_11911, M569_11927, M569_12068, M569_12095,
M569_12117, M569_12177, M569_12195, M569_12196, M569_12236, M569_12249, M569_12269, M569_12271, M569_12283, M569_12284, M569_12328, M569_12339, M569_12371, M569_12416, M569_12452, M569_12529, M569_12537, M569_12593, M569_12601, M569_12829, M569_12862, M569_12888, M569_12901, M569_12934, M569_12984,
M569_12988, M569_13013, M569_13018, M569_13043, M569_13045, M569_13090, M569_13185, M569_13186, M569_13239, M569_13272, M569_13296, M569_13338, M569_13386, M569_13448, M569_13475, M569_13548, M569_13597, M569_13619, M569_13620, M569_13623, M569_13652, M569_13683, M569_13691, M569_13721, M569_13754,
M569_13772, M569_13796, M569_13801, M569_13812, M569_13859, M569_13880, M569_13939, M569_14067, M569_14106, M569_14116, M569_14160, M569_14194, M569_14206, M569_14247, M569_14291, M569_14298, M569_14302, M569_14369, M569_14420, M569_14476, M569_14495, M569_14504, M569_14508, M569_14520, M569_14525,
M569_14569, M569_14615, M569_14624, M569_14671, M569_14680, M569_14704, M569_14721, M569_14734, M569_14746, M569_14758, M569_14776, M569_14810, M569_14820, M569_14827, M569_14833, M569_14838, M569_14887, M569_14888, M569_14903, M569_14928, M569_14970, M569_15052, M569_15061, M569_15159, M569_15190,
M569_15191, M569_15243, M569_15245, M569_15310, M569_15344, M569_15410, M569_15453, M569_15478, M569_15479, M569_15486, M569_15508, M569_15537, M569_15548, M569_15549, M569_15623, M569_15675, M569_15685, M569_15698, M569_15707, M569_15752, M569_15768, M569_15798, M569_15841, M569_15842, M569_15876,
M569_15907, M569_15926, M569_15942, M569_15984, M569_16006, M569_16014, M569_16015, M569_16049, M569_16079, M569_16109, M569_16120, M569_16214, M569_16219, M569_16250, M569_16368, M569_16406, M569_16428, M569_16499, M569_16502, M569_16532, M569_16570, M569_16633, M569_16656, M569_16665, M569_16746,
M569_16753, M569_16759, M569_16869, M569_16896, M569_16914, M569_16982, M569_17060, M569_17073, M569_17107, M569_17147, M569_17230, M569_17269, M569_17307, M569_17316, M569_17378, M569_17431, M569_17489, M569_17523, M569_17543, M569_17634, M569_17700, M569_17701
